# Phosphonate and phosphinate metabolism - Zingiber officinale (ginger)
KEGG pathway zof00440
Organism: Zingiber officinale (ginger) (Eukaryotes > Plants > Monocots > Ginger family)
Genes are placed on KEGG's reference pathway by orthology. The organism may not use every step.
Class: Metabolism > Metabolism of other amino acids

Natural products containing carbon-phosphorous bonds, so-called C-P compounds, are derivatives of phosphonate and phosphinate with substitution of alkyl group for hydrogen of phosphorus-hydrogen bonds. C-P compounds have been found in many organisms, but only protists and bacteria, mostly Actinobacteria, have biosynthetic capacity. A common reaction in the biosynthetic pathway is C-P bond forming reaction from phosphoenolpyruvate (PEP) to phosphonopyruvate (PnPy) catalyzed by PEP phosphomutase. 2-Aminoethylphosphonate (AEP) is the most abundant C-P compound in the natural world. AEP derivatives include phosphonoprotein, phosphonoglycan, and phosphonolipid. Other known C-P compounds are bioactive substances used in medicine (antibiotics) and agriculture (herbicide) such as fosfomycin, FR-33289, rhizocticin, and bialaphos.

[Reactions]
2-Aminoethylphosphonate => CMP-2-aminoethylphosphonate. CTP + 2-Aminoethylphosphonate <=> Diphosphate + CMP-2-aminoethylphosphonate (R04247, EC 2.7.7.14). Catalysed by ethanolamine-phosphate cytidylyltransferase: 121974321, 121988987, 121980617, 121967779, 121969208, 121997928, 121984519, 122037627.
CMP-2-aminoethylphosphonate => Diacylglyceryl-2-aminoethylphosphonate. CMP-2-aminoethylphosphonate + 1,2-Diacyl-sn-glycerol <=> CMP + Diacylglyceryl-2-aminoethylphosphonate (R04920, EC 2.7.8.1). Catalysed by ethanolaminephosphotransferase: 121980247, 121984158, 122036851.
N-Trimethyl-2-aminoethylphosphonate => CMP-N-trimethyl-2-aminoethylphosphonate. CTP + N-Trimethyl-2-aminoethylphosphonate <=> Diphosphate + CMP-N-trimethyl-2-aminoethylphosphonate (R02590, EC 2.7.7.15). Catalysed by choline-phosphate cytidylyltransferase: 121974973, 122005018, 122007956, 121969860, 122036852, 122000729, 122015147.

[Compounds on the reference map, across all species]
Pyruvate; Acetate; Glycine; Formate; Phosphoenolpyruvate; Acetaldehyde; D-Ribose 5-phosphate; D-Ribose 1,5-bisphosphate; Methane; 3-Phosphonopyruvate; Phosphonoacetaldehyde; 2-Aminoethylphosphonate; L-Phosphinothricin; 2-Amino-3-phosphonopropanoate; CMP-2-aminoethylphosphonate; CMP-N-trimethyl-2-aminoethylphosphonate; Diacylglyceryl-2-aminoethylphosphonate; Diacylglyceryl-N-trimethyl-2-aminoethylphosphonate; Lipophosphonoglycan; (2-Amino-1-hydroxyethyl)phosphonate; N-Monomethyl-2-aminoethylphosphonate; N-Dimethyl-2-aminoethylphosphonate; Ceramide 2-aminoethylphosphonate; Phosphonoacetate; Ciliatocholate; 1-Carboxyvinyl carboxyphosphonate; 3-(Hydrohydroxyphosphoryl)pyruvate; 2-Hydroxyethylphosphonate; Hydroxymethylphosphonate; Phosphonoformate; Bialaphos; N-Trimethyl-2-aminoethylphosphonate; Rhizocticin B; 2-Oxo-4-phosphonobutanoate; FR 900098; Formylphosphonate; Rhizocticin A; Phosphonoformyl-CMP; 2-Phosphinomethylmalate; Deamino-alpha-keto-demethylphosphinothricin; N-Acetyldemethylphosphinothricin; N-Acetyldemethylphosphinothricin tripeptide; N-Acetylbialaphos; N-Acetylphosphinothricin; Rhizocticin C; Rhizocticin D; Demethylphosphinothricin; Methylphosphonate; alpha-D-Ribose 1-methylphosphonate 5-triphosphate; alpha-D-Ribose 1-methylphosphonate 5-phosphate; alpha-D-Ribose 1,2-cyclic phosphate 5-phosphate; D-Ribose 2,5-bisphosphate; 3-Phosphinomethylmalate; 2-Acetamidoethylphosphonate; N-Ethylacetamide; (R)-2-(Phosphonomethyl)malate

[Related pathways]
Glycolysis / Gluconeogenesis; Pentose phosphate pathway; Glycine, serine and threonine metabolism
